L-proline biosynthesis in Pseudoalteromonas luteoviolacea DSM 6061

Class: Amino-acid biosynthesis. Proteins placed by automatic annotation (unreviewed entries).

Sub-pathway: L-glutamate 5-semialdehyde from L-glutamate
Step 1 of 2: glutamate 5-kinase (EC 2.7.2.11). Genes: proB (N475_11970, A0A166XKR2)
  L-glutamate + ATP = L-glutamyl 5-phosphate + ADP [RHEA:14877]
Step 2 of 2: glutamate-5-semialdehyde dehydrogenase (EC 1.2.1.41). Genes: proA (N475_03335, A0A166W0V7)
  L-glutamate 5-semialdehyde + phosphate + NADP(+) = L-glutamyl 5-phosphate + NADPH + H(+) [RHEA:19541]

Sub-pathway: L-proline from L-glutamate 5-semialdehyde
Step 1 of 1: pyrroline-5-carboxylate reductase (EC 1.5.1.2). Genes: proC (N475_06995, A0A167BNY4)
  L-proline + NADP(+) = (S)-1-pyrroline-5-carboxylate + NADPH + 2 H(+) [RHEA:14109]
  L-proline + NAD(+) = (S)-1-pyrroline-5-carboxylate + NADH + 2 H(+) [RHEA:14105]
